Oxidoreductases: acting on CH or CH2 groups (EC 1.17) in the metabolic network rhea_RICPR of Rickettsia prowazekii (strain Madrid E)

- 4-hydroxy-tetrahydrodipicolinate reductase: (2S,4S)-4-hydroxy-2,3,4,5-tetrahydrodipicolinate + NADH + H(+) <=> NAD(+) + (S)-2,3,4,5-tetrahydrodipicolinate + H2O [generic compartment 1]. Genes: RP148. EC 1.17.1.8
- 4-hydroxy-tetrahydrodipicolinate reductase: (2S,4S)-4-hydroxy-2,3,4,5-tetrahydrodipicolinate + NADPH + H(+) <=> NADP(+) + (S)-2,3,4,5-tetrahydrodipicolinate + H2O [generic compartment 1]. Genes: RP148. EC 1.17.1.8
- heme a synthase: 2 AH2 + Heme A <=> Fe(II)-heme o + 2 A + H2O [generic compartment 1]. Genes: RP257. EC 1.17.99.9
